Starch and sucrose metabolism - Methylobacterium mesophilicum
KEGG pathway mmes00500
Organism: Methylobacterium mesophilicum (Prokaryotes > Bacteria > Alphaproteobacteria > Methylobacterium)
Genes are placed on KEGG's reference pathway by orthology. The organism may not use every step.
Only part of this genome's gene assignments is listed here.
Class: Metabolism > Carbohydrate metabolism

## Glycogen biosynthesis, glucose-1P => glycogen/starch (module M00854, complete in this genome)
1) D-Glucose 1-phosphate => UDP-glucose. UTP + D-Glucose 1-phosphate <=> Diphosphate + UDP-glucose (R00289, EC 2.7.7.9). Catalysed by UTP--glucose-1-phosphate uridylyltransferase: galU (MMSR116_10560).
2) UDP-glucose => Amylose. Reaction R00292.
3) From the substrate of step 1: D-Glucose 1-phosphate => ADP-glucose. Reaction R00948.
4) ADP-glucose => Amylose. ADP-glucose + Amylose <=> ADP + Amylose (R02421, EC 2.4.1.21). Catalysed by starch synthase: glgA (MMSR116_31035).
5) Amylose <=> Starch (R02110, EC 2.4.1.18). Catalysed by 1,4-alpha-glucan branching enzyme: glgB (MMSR116_31040).

## Trehalose biosynthesis, D-glucose-1P => trehalose (module M00565, partly present)
1) D-Glucose 1-phosphate => ADP-glucose. Reaction R00948.
2) ADP-glucose => Amylose. Reaction R02421 (glgA), as in step 4 of module M00854.
3) Amylose => Starch. Reaction R02110 (glgB), as in step 5 of module M00854.
4) Starch => Maltodextrin. Starch + n H2O <=> (n+1) Maltodextrin (R11261, EC 3.2.1.68). Catalysed by isoamylase: glgX (MMSR116_24990).
5) Maltodextrin <=> 1-alpha-D-[(1->4)-alpha-D-Glucosyl](n-1)-alpha-D-glucopyranoside. Reaction R01824.
6) 1-alpha-D-[(1->4)-alpha-D-Glucosyl](n-1)-alpha-D-glucopyranoside => alpha,alpha-Trehalose. 1-alpha-D-[(1->4)-alpha-D-Glucosyl](n-1)-alpha-D-glucopyranoside + H2O <=> alpha,alpha-Trehalose + Maltodextrin (R11256, EC 3.2.1.141). Catalysed by maltooligosyltrehalose trehalohydrolase: treZ (MMSR116_31060).

## Further reactions
* D-Glucose 1-phosphate <=> D-Glucose 6-phosphate (R08639, EC 5.4.2.2). Catalysed by phosphoglucomutase: MMSR116_23125.
* D-Glucose 1-phosphate => CDP-glucose. CTP + D-Glucose 1-phosphate <=> Diphosphate + CDP-glucose (R00956, EC 2.7.7.33). Catalysed by glucose-1-phosphate cytidylyltransferase: rfbF (MMSR116_01445).
* D-Glucose => D-Glucose 6-phosphate. ATP + D-Glucose <=> ADP + D-Glucose 6-phosphate (R00299, EC 2.7.1.2). Catalysed by glucokinase: MMSR116_13080.
* D-Glucose 6-phosphate <=> D-Fructose 6-phosphate (R00771, EC 5.3.1.9). Catalysed by transaldolase / glucose-6-phosphate isomerase: MMSR116_20160.
* alpha,alpha'-Trehalose 6-phosphate => alpha,alpha-Trehalose. alpha,alpha'-Trehalose 6-phosphate + H2O <=> alpha,alpha-Trehalose + Orthophosphate (R02778, EC 3.1.3.12). Catalysed by trehalose 6-phosphate phosphatase: otsB (MMSR116_13085).
* Maltose => D-Glucose. Maltose + H2O <=> 2 D-Glucose (R00028, EC 3.2.1.20). Catalysed by alpha-glucosidase: MMSR116_31030.
* UDP-glucose => Sucrose 6'-phosphate. UDP-glucose + D-Fructose 6-phosphate <=> UDP + Sucrose 6'-phosphate (R00766, EC 2.4.1.14). Catalysed by sucrose-phosphate synthase: MMSR116_31330.
* Sucrose => D-Glucose + D-Fructose. Sucrose + H2O <=> D-Fructose + D-Glucose (R00801, EC 3.2.1.20). Catalysed by alpha-glucosidase: MMSR116_31030.

## Modules complete in this genome
* Glycogen biosynthesis, glucose-1P => glycogen/starch (M00854)
